# Taurine and hypotaurine metabolism - Lactococcus sp. NH2-7C
KEGG pathway lacn00430
Organism: Lactococcus sp. NH2-7C (Prokaryotes > Bacteria > Bacilli > Lactococcus)
Derived from the reference map by orthology, which does not show that the pathway is active here.
Only part of this genome's gene assignments is listed here.
Class: Metabolism > Metabolism of other amino acids

Reactions:
Acetyl-CoA <=> Acetyl phosphate. Acetyl-CoA + Orthophosphate <=> CoA + Acetyl phosphate (R00230, EC 2.3.1.8). Catalysed by phosphate acetyltransferase: pta (QJV49_03260).

Modules complete in this genome:
Phosphate acetyltransferase-acetate kinase pathway, acetyl-CoA => acetate (M00579)
